LPS core biosynthesis in Cyanobium usitatum str. Tous

Class: Bacterial outer membrane biogenesis. Proteins placed by automatic annotation (unreviewed entries).

Member: lipid IVA 3-deoxy-D-manno-octulosonic acid transferase (EC 2.4.99.12). Genes: C7K55_08195 (A0A2P7MUV8)
  lipid IVA (E. coli) + CMP-3-deoxy-beta-D-manno-octulosonate = alpha-Kdo-(2->6)-lipid IVA (E. coli) + CMP + H(+) [RHEA:28066]
